Organism: Filimonas lacunae. Proteins placed by automatic annotation (unreviewed entries).

Sub-pathway: 7,8-diaminononanoate from 8-amino-7-oxononanoate (SAM route)
Step 1 of 1: adenosylmethionine--8-amino-7-oxononanoate transaminase (EC 2.6.1.62). Genes: bioA (SAMN05421788_10845, A0A173ME01)
  (8S)-8-amino-7-oxononanoate + S-adenosyl-L-methionine = S-adenosyl-4-methylsulfanyl-2-oxobutanoate + (7R,8S)-7,8-diammoniononanoate [RHEA:16861]

Sub-pathway: biotin from 7,8-diaminononanoate
Step 1 of 2: dethiobiotin synthase (EC 6.3.3.3). Genes: bioD (SAMN05421788_107201, A0A173MGA8)
  (7R,8S)-7,8-diammoniononanoate + CO2 + ATP = (4R,5S)-dethiobiotin + ADP + phosphate + 3 H(+) [RHEA:15805]
Step 2 of 2: biotin synthase (EC 2.8.1.6). Genes: bioB (SAMN05421788_105142, A0A173MCU4)
  (4R,5S)-dethiobiotin + (sulfur carrier)-SH + 2 reduced [2Fe-2S]-[ferredoxin] + 2 S-adenosyl-L-methionine = (sulfur carrier)-H + biotin + 2 5'-deoxyadenosine + 2 L-methionine + 2 oxidized [2Fe-2S]-[ferredoxin] [RHEA:22060]

Pathway: biotin biosynthesis (cofactor biosynthesis) in Filimonas lacunae.
